(S)-allantoin degradation in Fulvimarina pelagi HTCC2506

Class: Nitrogen metabolism. Proteins placed by automatic annotation (unreviewed entries).

Sub-pathway: (S)-ureidoglycolate from allantoate (aminidohydrolase route)
Step 1 of 1: allantoicase (EC 3.5.3.4). Genes: alc (FP2506_17769, Q0FXZ4)
  allantoate + H2O = (S)-ureidoglycolate + urea [RHEA:11016]

Not placed at a step:
Member: ureidoglycolate lyase (EC 4.3.2.3). Genes: allA (FP2506_17764, Q0FXZ5)
  (S)-ureidoglycolate = urea + glyoxylate [RHEA:11304]
